trans-zeatin biosynthesis

Organism: Hordeum vulgare subsp. vulgare
Source: BarleyCyc enzyme list, placed on PMN pathways by enzyme name (computationally predicted pathway/genome database)

Steps:
1. H+ + prenyl diphosphate + ATP => N6-(Δ2-isopentenyl)-adenosine 5'-triphosphate + diphosphate (EC 2.5.1.112; RXN-4303)
   enzyme: dimethylallyl-diphosphate:ATP dimethylallyltransferase, encoded by HORVU.MOREX.r3.3HG0281130, HORVU.MOREX.r3.1HG0084020
2. N6-(Δ2-isopentenyl)-adenosine 5'-triphosphate + dioxygen + a reduced [NADPH-hemoprotein reductase] => trans-zeatin riboside triphosphate + an oxidized [NADPH-hemoprotein reductase] + H2O (EC 1.14.14; RXN-4304)
   no enzyme is linked to this step in the database
3. trans-zeatin riboside triphosphate + H2O => 2 H+ + trans-zeatin riboside diphosphate + phosphate (RXN-4310)
   no enzyme is linked to this step in the database
4. prenyl diphosphate + ADP => N6-(Δ2-isopentenyl)-adenosine 5'-diphosphate + diphosphate (EC 2.5.1.112; RXN-4305)
   enzyme: dimethylallyl-diphosphate:ADP dimethylallyltransferase, encoded by HORVU.MOREX.r3.3HG0281130, HORVU.MOREX.r3.1HG0084020
5. N6-(Δ2-isopentenyl)-adenosine 5'-diphosphate + dioxygen + a reduced [NADPH-hemoprotein reductase] => trans-zeatin riboside diphosphate + an oxidized [NADPH-hemoprotein reductase] + H2O (EC 1.14.14; RXN-4306)
   no enzyme is linked to this step in the database
6. trans-zeatin riboside diphosphate + H2O => H+ + trans-zeatin riboside monophosphate + phosphate (RXN-4312)
   no enzyme is linked to this step in the database
   follows step 3
7. prenyl diphosphate + AMP => N6-(Δ2-isopentenyl)-adenosine 5'-monophosphate + diphosphate (EC 2.5.1.27; RXN-4307)
   enzyme: dimethylallyl-diphosphate:AMP dimethylallyltransferase, encoded by HORVU.MOREX.r3.3HG0281130, HORVU.MOREX.r3.5HG0523010, HORVU.MOREX.r3.1HG0011960, HORVU.MOREX.r3.1HG0084020, HORVU.MOREX.r3.3HG0243110, HORVU.MOREX.r3.5HG0472820
8. N6-(Δ2-isopentenyl)-adenosine 5'-monophosphate + dioxygen + a reduced [NADPH-hemoprotein reductase] => trans-zeatin riboside monophosphate + an oxidized [NADPH-hemoprotein reductase] + H2O (EC 1.14.14; RXN-4308)
   no enzyme is linked to this step in the database
9. trans-zeatin riboside monophosphate + H2O => trans-zeatin + D-ribofuranose 5-phosphate (RXN-4314)
   enzyme: trans-zeatin riboside monophosphate phosphoribohydrolase, encoded by HORVU.MOREX.r3.3HG0284030, HORVU.MOREX.r3.5HG0502720, HORVU.MOREX.r3.4HG0408000, HORVU.MOREX.r3.5HG0536910, HORVU.MOREX.r3.1HG0080310, HORVU.MOREX.r3.1HG0043530, HORVU.MOREX.r3.4HG0335590, HORVU.MOREX.r3.2HG0182190, HORVU.MOREX.r3.1HG0094260, HORVU.MOREX.r3.3HG0268430
   follows step 6
10. N6-(Δ2-isopentenyl)-adenosine 5'-monophosphate + H2O => D-ribofuranose 5-phosphate + N6-dimethylallyladenine (EC 3.2.2; RXN-4313)
   no enzyme is linked to this step in the database
   follows step 7
11. N6-dimethylallyladenine + H2O + an oxidized electron carrier => trans-zeatin + a reduced two electron carrier (RXN-4317)
   no enzyme is linked to this step in the database

Genes (16): HORVU.MOREX.r3.3HG0281130, HORVU.MOREX.r3.1HG0084020, HORVU.MOREX.r3.5HG0523010, HORVU.MOREX.r3.1HG0011960, HORVU.MOREX.r3.3HG0243110, HORVU.MOREX.r3.5HG0472820, HORVU.MOREX.r3.3HG0284030, HORVU.MOREX.r3.5HG0502720, HORVU.MOREX.r3.4HG0408000, HORVU.MOREX.r3.5HG0536910, HORVU.MOREX.r3.1HG0080310, HORVU.MOREX.r3.1HG0043530, HORVU.MOREX.r3.4HG0335590, HORVU.MOREX.r3.2HG0182190, HORVU.MOREX.r3.1HG0094260, HORVU.MOREX.r3.3HG0268430

Identifier: PWY-2681
Synonyms: trans-cytokinin biosynthesis; AMP-dependent cytokinin biosynthesis
Pathway class: Cytokinin Biosynthesis
Evidence in the reference record: computational

Summary (from the reference record of this pathway):
General Background Cytokinins play important physiological roles in plants, from promotion of cell division, to release of lateral buds from apical dominance or delay of senescence. Although their biological activity, signal transduction and metabolism have long been studied, much remains to be uncovered of their genetics and biosynthesis [PMID 11337393]. The natural cytokinins are adenine derivatives and can be classified by the configuration of their N6-side chain as either isoprenoid or aromatic cytokinins. The most prevalent cytokinins by far are those with an unsaturated isoprenoid side chain, and in particular those with a trans-hydroxylated N6-side chain, such as trans-zeatin and its derivatives. In terms of biological activity, it would seem that, at least in the plant Arabidopsis thaliana, two cytokinin species: trans-zeatin (tZ) and N6-dimethylallyladenine (iP), are considered to be active forms. By contrast, cis-zeatin (cZ) exhibits only low or no activity in this plant. It has been suggested that cis-zeatin might contribute to the synthesis of trans-zeatin through interconversion by a zeatin cis-trans-isomerase [PMID 12231873]. The biosynthesis of cis-zeatin is described in cis-zeatin biosynthesis. Multiple routes have been proposed for the biosynthesis of trans-zeatin. One pathway is described here. A second, tRNA pathway has been proposed based on the discovery that some tRNA molecules contain an isopentenyl adenosine (iPA) residue at the site adjacent to the anticodon [PMID 402938]. The modification is catalyzed by an enzyme that has been identified in various organisms including Escherichia coli [PMID 4346747], Saccharomyces cerevisiae [PMID 4311031], Lactobacillus acidophilus [PMID 809333], Homo sapiens [PMID 11111046] and Zea mays [PMID 342386]. About This Pathway The pathway thought to produce the majority of de novo cytokinins utilizes dimethylallyl diphosphate and AMP, ADP or ATP as substrates, and proceeds via the intermediate N6-(Δ2-isopentenyl)-adenosine 5'-monophosphate. The isopentenyl group of dimethylallyl diphosphate is transferred to the N6 of AMP, ADP or ATP, resulting in the production of N6-(Δ2-isopentenyl)-adenosine 5'-monophosphate, N6-(Δ2-isopentenyl)-adenosine 5'-diphosphate and N6-(Δ2-isopentenyl)-adenosine 5'-triphosphate, respectively. These reactions are catalyzed by a single enzyme, adenylate isopentenyltransferase. In Arabidopsis thaliana seven IPT genes have been identified [PMID 11313355, 11479373, 12734720]. It has been shown that an enzyme encoded by the LOG gene removes the phosphoribosyl group from N6-(Δ2-isopentenyl)-adenosine 5'-monophosphate, producing N6-dimethylallyladenine, which can be converted to the active trans-zeatin by a single hydroxylation reaction [PMID 17287810]. In addition, another hydroxylase in known to act on N6-(Δ2-isopentenyl)-adenosine 5'-monophosphate, N6-(Δ2-isopentenyl)-adenosine 5'-diphosphate and N6-(Δ2-isopentenyl)-adenosine 5'-triphosphate, converting them to trans-zeatin ribosides [PMID 15280363]. Following the removal of the phosphate groups from the di- and tri-phosphate forms, the product, trans-zeatin riboside monophosphate, is converted to the active form by the LOG-encoded phosphoribohydrolase [PMID 17287810]. Two possible sources exist for the prenyl group: the mevalonate pathway (MVA) and the methylerythritol phosphate pathway (MEP). In Arabidopsis thaliana, the plastidic MEP pathway is at the origin of the trans-zeatin species, whereas the cis-zeatin derivatives use the cytosolic MVA pathway [PMID 14726522].
